L-tryptophan biosynthesis in Flavobacterium supellecticarium

Class: Amino-acid biosynthesis. Proteins placed by automatic annotation (unreviewed entries).

Sub-pathway: L-tryptophan from chorismate
Step 2 of 5: anthranilate phosphoribosyltransferase (EC 2.4.2.18). Genes: trpD (E6C50_03495, A0A4S4A498)
  N-(5-phospho-beta-D-ribosyl)anthranilate + diphosphate = 5-phospho-alpha-D-ribose 1-diphosphate + anthranilate [RHEA:11768]
Step 3 of 5: phosphoribosylanthranilate isomerase (EC 5.3.1.24). Genes: trpF (E6C50_03505, A0A4S4A484)
  N-(5-phospho-beta-D-ribosyl)anthranilate = 1-(2-carboxyphenylamino)-1-deoxy-D-ribulose 5-phosphate [RHEA:21540]
Step 4 of 5: indole-3-glycerol-phosphate synthase (EC 4.1.1.48). Genes: trpC (E6C50_03500, A0A4S4A4P3)
  1-(2-carboxyphenylamino)-1-deoxy-D-ribulose 5-phosphate + H(+) = (1S,2R)-1-C-(indol-3-yl)glycerol 3-phosphate + CO2 + H2O [RHEA:23476]
Step 5 of 5: tryptophan synthase (EC 4.2.1.20). Genes: trpB (E6C50_03510, A0A4S4A492), trpA (E6C50_03515, A0A4S4A494)
  (1S,2R)-1-C-(indol-3-yl)glycerol 3-phosphate + L-serine = D-glyceraldehyde 3-phosphate + L-tryptophan + H2O [RHEA:10532]
